FAD biosynthesis in Campylobacter portucalensis

Class: Cofactor biosynthesis. Proteins placed by automatic annotation (unreviewed entries).

Sub-pathway: FAD from FMN
Step 1 of 1: FAD synthase (EC 2.7.7.2); riboflavin kinase (EC 2.7.1.26). Genes: F1B92_07350 (A0A6L5WIW9)
  FMN + ATP + H(+) = FAD + diphosphate [RHEA:17237]
  riboflavin + ATP = FMN + ADP + H(+) [RHEA:14357]
